EMBL GEMs Planktothrix serta PCC 8927: Pyruvate metabolism
Organism: Planktothrix serta PCC 8927
8 reactions and 7 genes.
The model file names no subsystems; reactions are grouped by the subsystem or pathway that their identifiers have in BiGG, VMH, KEGG or MetaCyc, so a group may be only a fragment of its pathway.

reaction | equation | compartment | EC | gene rule | PMID
ACKr: Acetate kinase | Acetate + ATP ⇌ Acetyl phosphate + ADP | cytosol | 2.7.2.15 | WP_083625489.1 | -
PTAr: Phosphotransacetylase | Acetyl-CoA + Phosphate ⇌ Acetyl phosphate + CoA | cytosol | 2.3.1.8 | WP_083619671.1 | -
ACS: Acetyl-CoA synthetase | Acetate + ATP + CoA → Acetyl-CoA + AMP + Diphosphate | cytosol | 6.2.1.1 | WP_083626964.1 | -
ACALD: Acetaldehyde dehydrogenase (acetylating) | Acetaldehyde + CoA + NAD+ ⇌ Acetyl-CoA + H+ + NADH | cytosol | 1.2.1.10 | WP_083624943.1 | -
ALCD2x: Alcohol dehydrogenase (ethanol) | Ethanol + NAD+ ⇌ Acetaldehyde + H+ + NADH | cytosol | 1.1.1.71 | WP_083625910.1 | -
LacR: Lactate racemase | L-Lactate ⇌ D-Lactate | cytosol | 5.1.2.1 | - | -
LDH_D: D-lactate dehydrogenase | D-Lactate + NAD+ ⇌ H+ + NADH + Pyruvate | cytosol | 1.1.1.28 | WP_083626747.1 | -
LALDO: D-Lactaldehyde NAD+ oxidoreductase (glutathione-formylating) | Reduced glutathione + D-Lactaldehyde + NAD+ ⇌ H+ + (R)-S-Lactoylglutathione + NADH | cytosol | - | WP_083625910.1 or WP_083626355.1 | -

Genes: WP_083624943.1, WP_083625489.1, WP_083626964.1, WP_083625910.1, WP_083626355.1, WP_083626747.1, WP_083619671.1